Amino acids and related molecules in Nocardia vinacea NBRC 16497
Subsystem of EMBL GEMs Nocardia vinacea NBRC 16497, a genome-scale metabolic model of Nocardia vinacea NBRC 16497. It holds 6 reactions and 4 genes.
The model file names no subsystems; reactions are grouped by the subsystem or pathway that their identifiers have in BiGG, VMH, KEGG or MetaCyc, so a group may be only a fragment of its pathway.

1. Arginase, EC 3.5.3.1
   L-Arginine + H2O -> Urea + L Ornithine  (cytosol)
   Genes: WP_083897898.1

2. Ornithine transacetylase, EC 2.3.1.35
   N2-Acetyl-L-ornithine + L-Glutamate <-> N-Acetyl-L-glutamate + L Ornithine  (cytosol)

3. Histidinol phosphate transaminase, EC 2.6.1.9
   L-Glutamate + 3-(Imidazol-4-yl)-2-oxopropyl phosphate -> 2-Oxoglutarate + H+ + L-Histidinol phosphate  (cytosol)
   Genes: WP_051182159.1

4. Imidazolonepropionase, EC 3.5.2, 3.5.2.7
   H2O + 4-Imidazolone-5-propanoate -> N-Formimidoyl-L-glutamate  (cytosol)
   Genes: WP_040689649.1

5. L methionine R oxide reductase  trdrd
   Reduced thioredoxin + L methionine R oxide -> H2O + L-Methionine + Oxidized thioredoxin  (cytosol)
   Genes: WP_040700907.1

6. L methionine R oxide  H2O2
   Hydrogen peroxide + L-Methionine -> H2O + L methionine R oxide  (cytosol)
   Genes: WP_040700907.1